Regulon: Ciclev10020943m.g targets
Species: Citrus clementina
Database: PlantRegMap
Method: promoter scan with the factor's binding motif, no further support

Genes with the motif in their promoter (412):
Ciclev10000009m.g, Ciclev10000241m.g, Ciclev10000394m.g, Ciclev10000425m.g, Ciclev10000811m.g, Ciclev10000834m.g, Ciclev10000941m.g, Ciclev10000983m.g, Ciclev10001055m.g, Ciclev10001187m.g, Ciclev10001251m.g, Ciclev10001255m.g, Ciclev10001325m.g, Ciclev10001636m.g, Ciclev10001697m.g, Ciclev10001737m.g, Ciclev10001753m.g, Ciclev10001943m.g, Ciclev10002098m.g, Ciclev10002227m.g, Ciclev10002356m.g, Ciclev10002815m.g, Ciclev10003032m.g, Ciclev10003069m.g, Ciclev10003164m.g,
Ciclev10003217m.g, Ciclev10003253m.g, Ciclev10003279m.g, Ciclev10003289m.g, Ciclev10003313m.g, Ciclev10003380m.g, Ciclev10003412m.g, Ciclev10003476m.g, Ciclev10003480m.g, Ciclev10003505m.g, Ciclev10003569m.g, Ciclev10003634m.g, Ciclev10003700m.g, Ciclev10003706m.g, Ciclev10003793m.g, Ciclev10003846m.g, Ciclev10003848m.g, Ciclev10003887m.g, Ciclev10003891m.g, Ciclev10003917m.g, Ciclev10004059m.g, Ciclev10004101m.g, Ciclev10004203m.g, Ciclev10004418m.g, Ciclev10004592m.g,
Ciclev10004866m.g, Ciclev10004896m.g, Ciclev10004929m.g, Ciclev10004964m.g, Ciclev10004982m.g, Ciclev10005095m.g, Ciclev10005284m.g, Ciclev10005385m.g, Ciclev10005435m.g, Ciclev10005442m.g, Ciclev10005448m.g, Ciclev10005524m.g, Ciclev10005603m.g, Ciclev10005617m.g, Ciclev10005738m.g, Ciclev10005751m.g, Ciclev10006074m.g, Ciclev10006124m.g, Ciclev10006140m.g, Ciclev10006333m.g, Ciclev10006382m.g, Ciclev10006524m.g, Ciclev10006613m.g, Ciclev10006728m.g, Ciclev10006785m.g,
Ciclev10006826m.g, Ciclev10006882m.g, Ciclev10006896m.g, Ciclev10006904m.g, Ciclev10006917m.g, Ciclev10006960m.g, Ciclev10007202m.g, Ciclev10007325m.g, Ciclev10007338m.g, Ciclev10007471m.g, Ciclev10007594m.g, Ciclev10007613m.g, Ciclev10007703m.g, Ciclev10007734m.g, Ciclev10007927m.g, Ciclev10007980m.g, Ciclev10007996m.g, Ciclev10008002m.g, Ciclev10008104m.g, Ciclev10008248m.g, Ciclev10008336m.g, Ciclev10008338m.g, Ciclev10008417m.g, Ciclev10008646m.g, Ciclev10008785m.g,
Ciclev10008808m.g, Ciclev10008972m.g, Ciclev10009202m.g, Ciclev10009252m.g, Ciclev10009328m.g, Ciclev10009334m.g, Ciclev10009466m.g, Ciclev10009534m.g, Ciclev10009652m.g, Ciclev10009657m.g, Ciclev10009887m.g, Ciclev10009918m.g, Ciclev10009972m.g, Ciclev10010175m.g, Ciclev10010391m.g, Ciclev10010483m.g, Ciclev10010489m.g, Ciclev10010589m.g, Ciclev10010653m.g, Ciclev10010676m.g, Ciclev10010740m.g, Ciclev10010846m.g, Ciclev10010866m.g, Ciclev10010937m.g, Ciclev10011199m.g,
Ciclev10011222m.g, Ciclev10011223m.g, Ciclev10011229m.g, Ciclev10011269m.g, Ciclev10011406m.g, Ciclev10011626m.g, Ciclev10011728m.g, Ciclev10011873m.g, Ciclev10012004m.g, Ciclev10012092m.g, Ciclev10012194m.g, Ciclev10012374m.g, Ciclev10012511m.g, Ciclev10012584m.g, Ciclev10012621m.g, Ciclev10012845m.g, Ciclev10012884m.g, Ciclev10012967m.g, Ciclev10013033m.g, Ciclev10013155m.g, Ciclev10013280m.g, Ciclev10013287m.g, Ciclev10013347m.g, Ciclev10013360m.g, Ciclev10013481m.g,
Ciclev10013522m.g, Ciclev10013530m.g, Ciclev10013560m.g, Ciclev10013587m.g, Ciclev10013616m.g, Ciclev10013652m.g, Ciclev10013666m.g, Ciclev10013692m.g, Ciclev10013800m.g, Ciclev10013804m.g, Ciclev10013904m.g, Ciclev10013905m.g, Ciclev10014029m.g, Ciclev10014060m.g, Ciclev10014074m.g, Ciclev10014082m.g, Ciclev10014161m.g, Ciclev10014216m.g, Ciclev10014230m.g, Ciclev10014317m.g, Ciclev10014323m.g, Ciclev10014369m.g, Ciclev10014371m.g, Ciclev10014464m.g, Ciclev10014551m.g,
Ciclev10014579m.g, Ciclev10014642m.g, Ciclev10014647m.g, Ciclev10014659m.g, Ciclev10014674m.g, Ciclev10014686m.g, Ciclev10014943m.g, Ciclev10015332m.g, Ciclev10015413m.g, Ciclev10015416m.g, Ciclev10015435m.g, Ciclev10015442m.g, Ciclev10015578m.g, Ciclev10015724m.g, Ciclev10015783m.g, Ciclev10015942m.g, Ciclev10016164m.g, Ciclev10016232m.g, Ciclev10016374m.g, Ciclev10016515m.g, Ciclev10016651m.g, Ciclev10016674m.g, Ciclev10016684m.g, Ciclev10016767m.g, Ciclev10016818m.g,
Ciclev10016939m.g, Ciclev10016942m.g, Ciclev10016976m.g, Ciclev10017091m.g, Ciclev10017094m.g, Ciclev10017273m.g, Ciclev10017288m.g, Ciclev10017486m.g, Ciclev10017564m.g, Ciclev10017634m.g, Ciclev10017695m.g, Ciclev10017834m.g, Ciclev10017858m.g, Ciclev10017956m.g, Ciclev10018148m.g, Ciclev10018186m.g, Ciclev10018220m.g, Ciclev10018267m.g, Ciclev10018295m.g, Ciclev10018383m.g, Ciclev10018384m.g, Ciclev10018447m.g, Ciclev10018465m.g, Ciclev10018554m.g, Ciclev10018638m.g,
Ciclev10018688m.g, Ciclev10018735m.g, Ciclev10018939m.g, Ciclev10019043m.g, Ciclev10019073m.g, Ciclev10019115m.g, Ciclev10019258m.g, Ciclev10019276m.g, Ciclev10019280m.g, Ciclev10019383m.g, Ciclev10019610m.g, Ciclev10019807m.g, Ciclev10019990m.g, Ciclev10020228m.g, Ciclev10020276m.g, Ciclev10020301m.g, Ciclev10020453m.g, Ciclev10020540m.g, Ciclev10020595m.g, Ciclev10020661m.g, Ciclev10020719m.g, Ciclev10020816m.g, Ciclev10020931m.g, Ciclev10021020m.g, Ciclev10021118m.g,
Ciclev10021126m.g, Ciclev10021203m.g, Ciclev10021253m.g, Ciclev10021320m.g, Ciclev10021328m.g, Ciclev10021457m.g, Ciclev10021607m.g, Ciclev10021666m.g, Ciclev10021705m.g, Ciclev10021773m.g, Ciclev10021841m.g, Ciclev10021951m.g, Ciclev10022110m.g, Ciclev10022220m.g, Ciclev10022495m.g, Ciclev10022581m.g, Ciclev10022627m.g, Ciclev10023081m.g, Ciclev10023114m.g, Ciclev10023115m.g, Ciclev10023135m.g, Ciclev10023264m.g, Ciclev10023271m.g, Ciclev10023291m.g, Ciclev10023307m.g,
Ciclev10023454m.g, Ciclev10023483m.g, Ciclev10023500m.g, Ciclev10023504m.g, Ciclev10023615m.g, Ciclev10023684m.g, Ciclev10023718m.g, Ciclev10023787m.g, Ciclev10023788m.g, Ciclev10023936m.g, Ciclev10024031m.g, Ciclev10024049m.g, Ciclev10024061m.g, Ciclev10024111m.g, Ciclev10024133m.g, Ciclev10024147m.g, Ciclev10024185m.g, Ciclev10024240m.g, Ciclev10024252m.g, Ciclev10024270m.g, Ciclev10024395m.g, Ciclev10024472m.g, Ciclev10024567m.g, Ciclev10024621m.g, Ciclev10024849m.g,
Ciclev10024976m.g, Ciclev10025029m.g, Ciclev10025050m.g, Ciclev10025110m.g, Ciclev10025137m.g, Ciclev10025235m.g, Ciclev10025385m.g, Ciclev10025445m.g, Ciclev10025459m.g, Ciclev10025496m.g, Ciclev10025530m.g, Ciclev10025703m.g, Ciclev10025828m.g, Ciclev10025861m.g, Ciclev10025862m.g, Ciclev10025889m.g, Ciclev10026305m.g, Ciclev10026307m.g, Ciclev10026404m.g, Ciclev10026484m.g, Ciclev10026560m.g, Ciclev10026581m.g, Ciclev10026824m.g, Ciclev10026863m.g, Ciclev10026893m.g,
Ciclev10026937m.g, Ciclev10026996m.g, Ciclev10027062m.g, Ciclev10027074m.g, Ciclev10027149m.g, Ciclev10027162m.g, Ciclev10027232m.g, Ciclev10027299m.g, Ciclev10027358m.g, Ciclev10027372m.g, Ciclev10027382m.g, Ciclev10027387m.g, Ciclev10027394m.g, Ciclev10027430m.g, Ciclev10027442m.g, Ciclev10027634m.g, Ciclev10027676m.g, Ciclev10027730m.g, Ciclev10027800m.g, Ciclev10027924m.g, Ciclev10027949m.g, Ciclev10027988m.g, Ciclev10028094m.g, Ciclev10028095m.g, Ciclev10028286m.g,
Ciclev10028433m.g, Ciclev10028470m.g, Ciclev10028838m.g, Ciclev10029044m.g, Ciclev10029153m.g, Ciclev10029176m.g, Ciclev10029241m.g, Ciclev10029281m.g, Ciclev10029448m.g, Ciclev10029608m.g, Ciclev10029683m.g, Ciclev10029727m.g, Ciclev10029733m.g, Ciclev10029900m.g, Ciclev10029939m.g, Ciclev10029966m.g, Ciclev10030007m.g, Ciclev10030113m.g, Ciclev10030115m.g, Ciclev10030159m.g, Ciclev10030192m.g, Ciclev10030236m.g, Ciclev10030255m.g, Ciclev10030310m.g, Ciclev10030408m.g,
Ciclev10030617m.g, Ciclev10030735m.g, Ciclev10030800m.g, Ciclev10030804m.g, Ciclev10031190m.g, Ciclev10031264m.g, Ciclev10031322m.g, Ciclev10031341m.g, Ciclev10031472m.g, Ciclev10031511m.g, Ciclev10031552m.g, Ciclev10031598m.g, Ciclev10031644m.g, Ciclev10031687m.g, Ciclev10031723m.g, Ciclev10031802m.g, Ciclev10031895m.g, Ciclev10032014m.g, Ciclev10032183m.g, Ciclev10032466m.g, Ciclev10032684m.g, Ciclev10032741m.g, Ciclev10032913m.g, Ciclev10032935m.g, Ciclev10033110m.g,
Ciclev10033304m.g, Ciclev10033306m.g, Ciclev10033384m.g, Ciclev10033484m.g, Ciclev10033531m.g, Ciclev10033572m.g, Ciclev10033812m.g, Ciclev10033843m.g, Ciclev10033896m.g, Ciclev10033907m.g, Ciclev10033924m.g, Ciclev10034010m.g
